Peptidoglycan biosynthesis in Salmonella enterica subsp. enterica serovar Typhi

Class: Cell wall biogenesis. Proteins placed by automatic annotation (unreviewed entries).

Member: peptidoglycan glycosyltransferase (EC 2.4.99.28). Genes: mrdB (t2228, Q8XEV0), ftsW (t0131, Q8XGF1), mrcA (t4013, Q8Z211), pbpC (t0325, Q8Z4N8), mrcB (t0198, Q8Z9B8)
  [GlcNAc-(1->4)-Mur2Ac(oyl-L-Ala-gamma-D-Glu-L-Lys-D-Ala-D-Ala)](n)-di-trans,octa-cis-undecaprenyl diphosphate + beta-D-GlcNAc-(1->4)-Mur2Ac(oyl-L-Ala-gamma-D-Glu-L-Lys-D-Ala-D-Ala)-di-trans,octa-cis-undecaprenyl diphosphate = [GlcNAc-(1->4)-Mur2Ac(oyl-L-Ala-gamma-D-Glu-L-Lys-D-Ala-D-Ala)](n+1)-di-trans,octa-cis-undecaprenyl diphosphate + di-trans,octa-cis-undecaprenyl diphosphate + H(+) [RHEA:23708]
Member: UDP-N-acetylmuramoyl-tripeptide--D-alanyl-D-alanine ligase (EC 6.3.2.10). Genes: murF (t0128, Q8Z9H2)
  D-alanyl-D-alanine + UDP-N-acetyl-alpha-D-muramoyl-L-alanyl-gamma-D-glutamyl-meso-2,6-diaminopimelate + ATP = UDP-N-acetyl-alpha-D-muramoyl-L-alanyl-gamma-D-glutamyl-meso-2,6-diaminopimeloyl-D-alanyl-D-alanine + ADP + phosphate + H(+) [RHEA:28374]
Other members. Genes: erfK (t0859, Q83T54), yafK (t2538, Q8XF45), ftsI (t1042, Q8XF62), ybiS (t2050, Q8XFD8), ftsI (t0126, Q8XGV8), t1705 (Q8Z7I2), mviN (t1750, Q8Z7K7), ycbB (t1939, Q8Z7Z4), dacC (t2033, Q8Z858), pbpA (t2227, Q8Z8H9), dacA (t2230, Q8Z8I1)
